MapMan bin: Vesicle trafficking > Golgi-ER retrograde trafficking > Coat protein I (COPI) coatomer machinery > coat protein complex > subunit beta2
Species: Schrenkiella parvula
Database: MapMan bin assignment (PLAZA 5.0)
Identifier: 22.2.1.1.2
Parent bin: Vesicle trafficking > Golgi-ER retrograde trafficking > Coat protein I (COPI) coatomer machinery > coat protein complex

Genes assigned to this bin (3):
- Sp1g38970
- Sp3g14330
- Sp5g35770
